Target: CYP4A11
Organism: Homo sapiens
Evidence: text mining, prediction, high-throughput screens or automatic expansion of pathway diagrams; not curated as such by hand
Identifier: Q02928
Protein name: Cytochrome P450 4A11

Text-mined or predicted regulation:
1. Transcription factors without a cited paper, each regulates transcription of CYP4A11: AR, PPARD, PPARG [RegNetwork, TRED, DoRothEA confidence D]; CTCF, GATA3 [PAZAR, DoRothEA confidence D]